Purine nucleoside salvage in Gordonia effusa NBRC 100432

Class: Purine metabolism. Proteins placed by automatic annotation (unreviewed entries).

Member: purine-nucleoside phosphorylase (EC 2.4.2.1). Genes: punA (GOEFS_060_00270, H0R0N3)
  a purine 2'-deoxy-D-ribonucleoside + phosphate = a purine nucleobase + 2-deoxy-alpha-D-ribose 1-phosphate [RHEA:36431]
